# Multi-process regulation > circadian clock system > core oscillator protein (LHY/CCA1)

Organism: Brassica rapa
Source: MapMan bin assignment (PLAZA 5.0)

Genes assigned to this bin (3):
- BraA05t19097Z
- BraA08t35670Z
- BraA10t42363Z

Identifier: 27.1.1
Parent bin: Multi-process regulation > circadian clock system
